Organism: Leishmania enriettii. Proteins placed by automatic annotation (unreviewed entries).

Sub-pathway: N-acetyl-alpha-D-glucosamine 1-phosphate from alpha-D-glucosamine 6-phosphate (route I)
Step 1 of 2: glucosamine-phosphate N-acetyltransferase (EC 2.3.1.4). Genes: CUR178_04685 (A0A836GWN9)
  D-glucosamine 6-phosphate + acetyl-CoA = N-acetyl-D-glucosamine 6-phosphate + CoA + H(+) [RHEA:10292]

Not placed at a step:
Other members. Genes: CUR178_07769 (A0A836HVQ7)

Pathway: UDP-N-acetyl-alpha-D-glucosamine biosynthesis (nucleotide-sugar biosynthesis) in Leishmania enriettii.
